L-threonine biosynthesis in Streptomyces argyrophylli

Class: Amino-acid biosynthesis. Proteins placed by automatic annotation (unreviewed entries).

Sub-pathway: L-threonine from L-aspartate
Step 1 of 5: aspartate kinase (EC 2.7.2.4). Genes: HKX69_16085 (A0A6M4PPH4)
  L-aspartate + ATP = 4-phospho-L-aspartate + ADP [RHEA:23776]
Step 2 of 5: aspartate-semialdehyde dehydrogenase (EC 1.2.1.11). Genes: asd (HKX69_16080, A0A6M4PJR7), asd (HKX69_22755, A0A6M4PLP1)
  L-aspartate 4-semialdehyde + phosphate + NADP(+) = 4-phospho-L-aspartate + NADPH + H(+) [RHEA:24284]
Step 3 of 5: homoserine dehydrogenase (EC 1.1.1.3). Genes: HKX69_10990 (A0A6M4PJY5)
  L-homoserine + NAD(+) = L-aspartate 4-semialdehyde + NADH + H(+) [RHEA:15757]
  L-homoserine + NADP(+) = L-aspartate 4-semialdehyde + NADPH + H(+) [RHEA:15761]
Step 4 of 5: homoserine kinase (EC 2.7.1.39). Genes: thrB (HKX69_10980, A0A6M4PH93)
  L-homoserine + ATP = O-phospho-L-homoserine + ADP + H(+) [RHEA:13985]
Step 5 of 5: threonine synthase (EC 4.2.3.1). Genes: HKX69_10985 (A0A6M4PFL2)
  O-phospho-L-homoserine + H2O = L-threonine + phosphate [RHEA:10840]
